Histidine biosynthesis in Thiothrix subterranea Ku-5

Genome GCF_016772315.1 (Gammaproteobacteria); 10 of 11 orthologous groups present.

- PrsA, Phosphoribosylpyrophosphate synthetase (COG0462; EC 2.7.6.1): HMY34_RS15890 (WP_202716418.1, 318 aa)
- HisG, ATP phosphoribosyltransferase (COG0040; EC 2.4.2.17): HMY34_RS16690 (WP_228287895.1, 213 aa)
- HisI2, Phosphoribosyl-ATP pyrophosphohydrolase (COG0140; EC 3.6.1.31): HMY34_RS11400 (WP_202719180.1, 106 aa)
- HisI1, Phosphoribosyl-AMP cyclohydrolase (COG0139; EC 3.5.4.19): HMY34_RS02110 (WP_202717558.1, 141 aa), HMY34_RS10835 (WP_202715510.1, 128 aa)
- HisA, Phosphoribosylformimino-5-aminoimidazole carboxamide ribonucleotide (ProFAR) isomerase (COG0106; EC 5.3.1.16): HMY34_RS11425 (WP_202715623.1, 246 aa)
- HisF, Imidazole glycerol-phosphate, synthase subunit (COG0107; EC 4.3.2.10): HMY34_RS11410 (WP_202715620.1, 257 aa)
- HisH, Imidazole glycerol-phosphate synthase, glutamine amidotransferase subunit (COG0118; EC 4.3.2.10): HMY34_RS09770 (WP_202719046.1, 212 aa)
- HisB2, Imidazole glycerol-phosphate dehydratase (COG0131; EC 4.2.1.19): HMY34_RS09755 (WP_202719043.1, 197 aa)
- HisB1/GmhB, Histidinol phosphatase, HAD superfamily (COG0241; EC 3.1.3.15): HMY34_RS13495 (WP_202715990.1, 181 aa)
- HisD, Histidinol dehydrogenase (COG0141; EC 1.1.1.23): HMY34_RS16680 (WP_202716561.1, 433 aa)
Not found in this genome: HIS2 (COG1387)
